Folate biosynthesis in Oceanisphaera profunda SM1222

Genome GCF_002157895.1 (Gammaproteobacteria); 7 of 9 orthologous groups present.

- FolE, GTP cyclohydrolase I (COG0302; EC 3.5.4.16): CBP31_RS01370 (WP_087034531.1, 218 aa)
- NIF3, GTP cyclohydrolase II (COG0327; EC 3.5.4.16): CBP31_RS13870 (WP_087038258.1, 252 aa)
- FolB, Dihydroneopterin aldolase (COG1539; EC 4.1.2.25): CBP31_RS05175 (WP_087035177.1, 118 aa)
- FolK, 7,8-dihydro-6-hydroxymethylpterin-pyrophosphokinase (COG0801; EC 2.7.6.3): CBP31_RS05840 (WP_087035389.1, 161 aa)
- FolP, Dihydropteroate synthase (COG0294; EC 2.5.1.15): CBP31_RS13575 (WP_087038182.1, 277 aa)
- FolC, Folylpolyglutamate synthase/Dihydrofolate synthase (COG0285; EC 6.3.2.12;EC 6.3.2.17): CBP31_RS14575 (WP_087038382.1, 429 aa)
- FolA, Dihydrofolate reductase (COG0262; EC 1.5.1.3): CBP31_RS11080 (WP_087037266.1, 160 aa)
Not found in this genome: FolE2 (COG1469), PhoA (COG1785)
